Protein translocation > nucleus > nucleocytoplasmic transport > cargo receptor activities > import karyopherin (SAD2/EMA1)
Saccharum spontaneum, MapMan bin assignment (PLAZA 5.0)

Identifier: 23.5.1.2.8
Parent bin: Protein translocation > nucleus > nucleocytoplasmic transport > cargo receptor activities

Genes assigned to this bin (2):
- Sspon.04G0012330-1A
- Sspon.04G0012330-2C
